Organism: Populus trichocarpa
Source: PoplarCyc Gramene table (computationally predicted pathway/genome database)
The source copy stores no step order; order and directions below are inferred from shared metabolites.

Reaction steps:
1. a (2E,4Z)-2,4-dienoyl-CoA + NADPH + H+ => a (3E)-3-enoyl-CoA + NADP+ (EC 1.3.1.124)
   enzyme: 2,4-dienoyl-CoA reductase (NADPH), encoded by GDPS-49914, GDPS-46562, GDPS-50659
2. a (3E)-3-enoyl-CoA <=> a (2E)-2-enoyl-CoA (EC 5.3.3.8)
   enzyme: dodecenoyl-CoA Δ-isomerase, encoded by GDPS-47452, GDPS-51430, GDPS-48813, GDPS-48801
3. a (2E)-2-enoyl-CoA + H2O <=> a 2,3,4-saturated (3S)-3-hydroxyacyl-CoA (EC 4.2.1.17)
   enzyme: enoyl-CoA hydratase, encoded by GDPS-47452, GDPS-48851, GDPS-51430, GDPS-48813, GDPS-48801
4. a (2Z)-2-enoyl-CoA + H2O => a 2,3,4-saturated (3R)-3-hydroxyacyl-CoA (EC 4.2.1.17)
   enzyme: enoyl-CoA hydratase, encoded by GDPS-47452, GDPS-48851, GDPS-51430, GDPS-48813, GDPS-48801
5. a 2,3,4-saturated (3R)-3-hydroxyacyl-CoA <=> a 2,3,4-saturated (3S)-3-hydroxyacyl-CoA (EC 5.1.2.3)
   enzyme: 3-hydroxybutyryl-CoA epimerase, encoded by GDPS-47452, GDPS-51430, GDPS-48813, GDPS-48801

Genes (8): GDPS-49914, GDPS-46562, GDPS-50659, GDPS-47452, GDPS-51430, GDPS-48813, GDPS-48801, GDPS-48851

Pathway name: fatty acid β-oxidation IV (unsaturated, even number)

Identifier: PWY-5138
Synonyms: fatty acid β-oxidation IV (unsaturated, even number)
Pathway class: Fatty Acid Degradation
Evidence in the reference record: computational

Summary (from the reference record of this pathway):
Some of the most prevalent fatty acids in lipid storage tissues, such as linoleate and α-linolenate, contain cis-double bonds on even-numbered carbons. When such fatty acids are processed by the first enzyme of the core β-oxidation pathway, short-chain acyl-CoA oxidase (see fatty acid β-oxidation II (core pathway)), they are converted into a (2E,4Z)-2,4-dienoyl-CoA. This intermediate cannot proceed directly through the core β-oxidation pathway, and must be processed via either of two alternative routes. In the first route a (2E,4Z)-2,4-dienoyl-CoA enters the so called reductase/isomerase pathway, which involves the enzymes 2,4-dienoyl-CoA reductase and delta-3, delta2-enoyl-CoA isomerase. In this route the dienoyl-CoA is converted to a (2E)-2-enoyl-CoA, which can be processed further by the core β-oxidation pathway. Alternatively, a (2E,4Z)-2,4-dienoyl-CoA can be converted to a (2Z)-2-enoyl-CoA through one more cycle of core beta-oxidation pathway. A cis-2-enoyl-CoA cannot be completely degraded via the core β-oxidation pathway since its hydratation yields a 2,3,4-saturated (3R)-3-hydroxyacyl-CoA which is not a substrate for ENZRXN-12592. Thus, the D-3-hydroxyacyl-CoA enters the so called epimerase pathway that involves converting a 2,3,4-saturated (3R)-3-hydroxyacyl-CoA to a 2,3,4-saturated (3S)-3-hydroxyacyl-CoA by ENZRXN-12606. Alternatively, this conversion can be performed by two stereo-specific enoyl-CoA hydratases. The L-3-hydroxyacyl-CoA then returns to the core β-oxidation pathway for complete degradation. The ENZRXN-12609 and ENZRXN-12606 activities, together with two enzyme activities also found in the core β-oxidation pathway, namely ENZRXN-12601 (2-enoyl-CoA hydratase I) and ENZRXN-12592, are attributed to a single multifunctional protein (MFP). Studies in Cucumis sativus cotyledon suggested the epimerase pathway is much more effective than the reductase/isomerase pathway [PMID 1879422], whereas studies in Arabidopsis thaliana indicated that both pathways have a similar contribution [PMID 11080293].
